Methionine Metabolism in Anaerolinea thermolimosa IMO 1
Subsystem of EMBL GEMs Anaerolinea thermolimosa IMO 1, a genome-scale metabolic model of Anaerolinea thermolimosa IMO 1. It holds 14 reactions and 13 genes.
The model file names no subsystems; reactions are grouped by the subsystem or pathway that their identifiers have in BiGG, VMH, KEGG or MetaCyc, so a group may be only a fragment of its pathway.

- S-Adenosyl-L-homocysteine + H2O <-> Adenosine + L-Homocysteine in the cytosol. Adenosylhomocysteinase (EC 3.3.1.1), encoded by WP_062189835.1.
- 5-Methyltetrahydrofolate + L-Homocysteine -> H+ + L-Methionine + 5,6,7,8-Tetrahydrofolate in the cytosol. Methionine synthase (EC 2.1.1.13), encoded by WP_062190658.1 or WP_084001370.1 or WP_084001632.1.
- ATP + H2O + L-Methionine -> S-Adenosyl-L-methionine + Phosphate + Diphosphate in the cytosol. Methionine adenosyltransferase (EC 2.5.1.6), encoded by WP_062193350.1.
- H2O + L-Methionine -> 2-Oxobutanoate + Ammonium + Methanethiol in the cytosol. Methionine g lyase (EC 4.4.1.11), encoded by WP_062195974.1.
- Hydrogen peroxide + L-Methionine -> H2O + L-Methionine Sulfoxide in the cytosol. Methionine oxidation (spontaneous), spontaneous (no gene).
- L-Methionine Sulfoxide + Reduced thioredoxin -> H2O + L-Methionine + Oxidized thioredoxin in the cytosol. L-methionine-S-oxide reductase (EC 1.8.4.14), encoded by WP_062188846.1 or (WP_062188846.1 and WP_062189313.1) or (WP_062188846.1 and WP_062192379.1).
- Hydrogen peroxide + L-Methionine -> H2O + L-methionine-R-sulfoxide in the cytosol. Methionine oxidation 2 (spontaneous), spontaneous (no gene).
- L-methionine-R-sulfoxide + Reduced thioredoxin -> H2O + L-Methionine + Oxidized thioredoxin in the cytosol. L-methionine-R-sulfoxide reductase (EC 1.8.4.14), encoded by WP_062188846.1.
- S-Adenosyl-L-homocysteine + H2O -> Adenine + S-Ribosyl-L-homocysteine in the cytosol. S-adenosylhomocysteine nucleosidase (EC 3.2.2.9), encoded by WP_062189263.1.
- L-Cystathionine + H2O -> L-Homocysteine + Ammonium + Pyruvate in the cytosol. Cystathionine b-lyase (EC 4.4.1.8), encoded by WP_062192124.1.
- Acetyl-CoA + L-Homoserine <-> Coenzyme A + O Acetyl L homoserine in the cytosol. Homoserine O trans acetylase (EC 2.3.1.31), encoded by WP_062190012.1 or WP_062190014.1.
- Hydrogen sulfide + O Acetyl L homoserine -> Acetate + H+ + L-Homocysteine in the cytosol. O acetylhomoserine  thiol  lyase (EC 2.5.1.49), encoded by WP_062190012.1.
- L-Homoserine + Succinyl-CoA -> Coenzyme A + O-Succinyl-L-homoserine in the cytosol. Homoserine O-succinyltransferase (EC 2.3.1.46), encoded by WP_062190014.1.
- Hydrogen sulfide + O-Succinyl-L-homoserine -> H+ + L-Homocysteine + Succinate in the cytosol. O-succinylhomoserine lyase (H2S) (EC 2.5.1.48), encoded by WP_062190012.1.